Pyrimidine degradation in Dokdonia 4H-3-7-5

Genome GCF_000212355.1 (Bacteroidota); 4 of 7 orthologous groups present.

- RidA, Enamine deaminase RidA (COG0251; EC 3.5.99.10): KRODI_RS00395 (WP_041295568.1, 126 aa), KRODI_RS09590 (WP_013751407.1, 148 aa), KRODI_RS12890 (WP_013752051.1, 161 aa)
- NfnB, Malonic semialdehyde reductase (COG0778; EC 1.1.1.298): KRODI_RS03205 (WP_013750135.1, 199 aa), KRODI_RS12450 (WP_013751965.1, 198 aa), KRODI_RS13220 (WP_013752119.1, 210 aa), KRODI_RS14580 (WP_013752393.1, 210 aa)
- YdfG, 3-hydroxy acid dehydrogenase (COG4221; 1.1.1.298;EC 1.1.1.381): KRODI_RS06670 (WP_013750828.1, 249 aa), KRODI_RS13185 (WP_013752112.1, 246 aa), KRODI_RS13765 (WP_013752229.1, 238 aa)
- RutF, NADH-flavin reductase (COG1853; EC 1.5.1.42): KRODI_RS06340 (WP_013750760.1, 291 aa), KRODI_RS08850 (WP_013751259.1, 215 aa)
Not found in this genome: SsuD (COG2141), PncA (COG1335), UraA (COG2233)
